Organism: Cenchrus purpureus
Source: MapMan bin assignment (PLAZA 5.0)

Genes assigned to this bin (2):
- GWHGAORA015254
- GWHGAORA058278

MapMan bin: RNA processing > organelle machinery > RNA modification > rRNA methylation > rRNA methyltransferase (CMAL)
Identifier: 16.11.3.2.1
Parent bin: RNA processing > organelle machinery > RNA modification > rRNA methylation
